Streptococcus viridans NCTC3166
===============================

Carbohydrate-active enzymes of this genome, by CAZy family (locus or protein name [GenBank protein]).
Taxonomy ID: 78535
Lineage: cellular organisms; Bacteria; Bacillati; Bacillota; Bacilli; Lactobacillales; Streptococcaceae; Streptococcus
Glycoside Hydrolases (GH) in 27 proteins; GlycosylTransferases (GT) in 31 proteins; Carbohydrate Esterases (CE) in 3 proteins; Carbohydrate-Binding Modules (CBM) in 13 proteins

GH1
  NCTC3166_00334 (BgL) [VED66548.1]
  NCTC3166_01657 (AscB) [VED67824.1]
GH2+CBM71+CBM71
  NCTC3166_01860 (BgaA) [VED68022.1]
GH8
  NCTC3166_00214 [VED66430.1]
GH13
  NCTC3166_01704 (MalL) [VED67870.1]
  NCTC3166_01291 (AmyA) [VED67467.1]
  NCTC3166_01648 (DexB) [VED67815.1]
GH20
  NCTC3166_00196 [VED66413.1]
GH20+GH20
  NCTC3166_00360 (Nagz2) [VED66574.1]
GH23
  NCTC3166_01069 [VED67249.1]
GH25
  NCTC3166_01385 [VED67557.1]
GH29
  NCTC3166_01859 (FucA) [VED68021.1]
GH32
  NCTC3166_01616 (ScrB) [VED67783.1]
GH35
  NCTC3166_00063 (BgaC) [VED66297.1]
GH38
  NCTC3166_00194 (MngB) [VED66411.1]
GH73
  NCTC3166_01112 [VED67290.1]
GH77
  NCTC3166_01918 (MalQ) [VED68079.1]
GH92
  NCTC3166_00192 [VED66409.1]
GH95
  NCTC3166_01497 [VED67666.1]
GH125
  NCTC3166_00193 [VED66410.1]
GT1
  NCTC3166_00975 (OleD) [VED67159.1]
  NCTC3166_01063 (fragment) [VED67243.1]
  NCTC3166_01064 (fragment) [VED67244.1]
GT2
  NCTC3166_01259 (KfoC) [VED67435.1]
  NCTC3166_00212 (Ydam_1) (fragment) [VED66428.1]
  NCTC3166_01629 [VED67796.1]
  NCTC3166_01258 (Yfdh_1) [VED67434.1]
  NCTC3166_01255 (RgpbC) [VED67431.1]
  NCTC3166_01820 (Yfdh_2) [VED67983.1]
  NCTC3166_01883 (HyaD) [VED68044.1]
  NCTC3166_00973 (Fnv0895) [VED67157.1]
  NCTC3166_01263 (ArnC) [VED67439.1]
GT4
  NCTC3166_01423 (Mgta_2) [VED67594.1]
  NCTC3166_01799 (TagE) [VED67962.1]
  NCTC3166_01252 [VED67428.1]
  NCTC3166_01885 [VED68046.1]
  NCTC3166_01422 (Mgta_1) [VED67593.1]
  NCTC3166_01256 (RgpA) [VED67432.1]
GT5
  NCTC3166_00736 (GlgA) [VED66923.1]
GT8
  NCTC3166_01798 [VED67961.1]
GT26
  NCTC3166_01886 (CpsF) (fragment) [VED68047.1]
GT28
  NCTC3166_00586 (MurG) [VED66775.1]
GT35
  NCTC3166_01917 (Glgp-2) [VED68078.1]
GT51
  NCTC3166_00503 (Pbp1A) [VED66708.1]
  NCTC3166_01871 (Pbp2A) [VED68032.1]
  NCTC3166_00205 (Pbp1B) [VED66422.1]
GT113
  NCTC3166_01877 [VED68038.1]
GT119
  NCTC3166_01384 (FtsW) [VED67556.1]
  NCTC3166_01365 (RodA) [VED67538.1]
GT125
  NCTC3166_01879 (WzY) [VED68040.1]
GTnc
  NCTC3166_01260 [VED67436.1]
CE4
  NCTC3166_00813 (PgdA) [VED66998.1]
CE7
  NCTC3166_01054 (Cah_1) [VED67234.1]
CE9
  NCTC3166_00482 (NagA) [VED66688.1]
CBM32+GH85
  NCTC3166_01769 (StrH) [VED67934.1]
CBM34+GH13
  NCTC3166_01192 (BbmA) [VED67370.1]
CBM41+CBM41+CBM48+GH13
  NCTC3166_01593 (Pula_2) [VED67760.1]
CBM41+CBM48+GH13
  NCTC3166_01216 (Pula_1) [VED67394.1]
CBM48+GH13
  NCTC3166_00733 (GlgB) [VED66920.1]
CBM50
  NCTC3166_01949 (IaP) [VED68110.1]
  NCTC3166_00105 [VED66339.1]
CBM50+GHnc
  NCTC3166_01953 (IsaA) [VED68114.1]
CBM68+CBM48+GH13
  NCTC3166_01924 (AmyX) [VED68085.1]